Wybutosine-tRNA(Phe) biosynthesis in Sparus aurata

Class: tRNA modification. Proteins placed by automatic annotation (unreviewed entries).

Member: tRNA 4-demethylwyosine synthase (AdoMet-dependent) (EC 4.1.3.44). Genes: tyw1 (A0A671WG45)
  N(1)-methylguanosine(37) in tRNA(Phe) + pyruvate + S-adenosyl-L-methionine = 4-demethylwyosine(37) in tRNA(Phe) + 5'-deoxyadenosine + L-methionine + CO2 + H2O [RHEA:36347]
Member: tRNA(Phe) 7-[(3-amino-3-carboxypropyl)-4-demethylwyosine(37)-N(4)]-methyltransferase (EC 2.1.1.282). Genes: PLPPR5 (A0A671UAT7)
  4-demethyl-7-[(3S)-3-amino-3-carboxypropyl]wyosine(37) in tRNA(Phe) + S-adenosyl-L-methionine = 7-[(3S)-3-amino-3-carboxypropyl]wyosine(37) in tRNA(Phe) + S-adenosyl-L-homocysteine + H(+) [RHEA:36635]
Member: tRNA(Phe) [7-(3-amino-3-carboxypropyl)wyosine(37)-O]-methyltransferase (EC 2.1.1.290); tRNA(Phe) {7-[3-amino-3-(methoxycarbonyl)propyl]wyosine(37)-N}-methoxycarbonyltransferase (EC 2.3.1.231). Genes: lcmt2 (A0A671YD85)
  7-[(3S)-3-amino-3-carboxypropyl]wyosine(37) in tRNA(Phe) + S-adenosyl-L-methionine = 7-[(3S)-(3-amino-3-methoxycarbonyl)propyl]wyosine(37) in tRNA(Phe) + S-adenosyl-L-homocysteine [RHEA:36903]
  7-[(3S)-(3-amino-3-methoxycarbonyl)propyl]wyosine(37) in tRNA(Phe) + S-adenosyl-L-methionine + CO2 = wybutosine(37) in tRNA(Phe) + S-adenosyl-L-homocysteine + 2 H(+) [RHEA:37119]
Member: tRNA(Phe) {7-[3-amino-3-(methoxycarbonyl)propyl]wyosine(37)-N}-methoxycarbonyltransferase (EC 2.3.1.231); tRNA(Phe) [7-(3-amino-3-carboxypropyl)wyosine(37)-O]-methyltransferase (EC 2.1.1.290). Genes: lcmt2 (A0A671YE29)
  7-[(3S)-(3-amino-3-methoxycarbonyl)propyl]wyosine(37) in tRNA(Phe) + S-adenosyl-L-methionine + CO2 = wybutosine(37) in tRNA(Phe) + S-adenosyl-L-homocysteine + 2 H(+) [RHEA:37119]
  7-[(3S)-3-amino-3-carboxypropyl]wyosine(37) in tRNA(Phe) + S-adenosyl-L-methionine = 7-[(3S)-(3-amino-3-methoxycarbonyl)propyl]wyosine(37) in tRNA(Phe) + S-adenosyl-L-homocysteine [RHEA:36903]
Other members. Genes: tyw1 (A0A671WMX0)
